Organism: Dyella marensis. Proteins placed by automatic annotation (unreviewed entries).

Sub-pathway: isopentenyl diphosphate from 1-deoxy-D-xylulose 5-phosphate
Step 1 of 6: 1-deoxy-D-xylulose-5-phosphate reductoisomerase (EC 1.1.1.267). Genes: dxr (SAMN02799615_03665, A0A1I2IUN5)
  2-C-methyl-D-erythritol 4-phosphate + NADP(+) = 1-deoxy-D-xylulose 5-phosphate + NADPH + H(+) [RHEA:13717]
Step 2 of 6: 2-C-methyl-D-erythritol 4-phosphate cytidylyltransferase (EC 2.7.7.60). Genes: ispD (SAMN02799615_00530, A0A1I1Y7W0)
  2-C-methyl-D-erythritol 4-phosphate + CTP + H(+) = 4-CDP-2-C-methyl-D-erythritol + diphosphate [RHEA:13429]
Step 3 of 6: 4-(cytidine 5'-diphospho)-2-C-methyl-D-erythritol kinase (EC 2.7.1.148). Genes: ispE (SAMN02799615_04161, A0A1I2JTC8)
  4-CDP-2-C-methyl-D-erythritol + ATP = 4-CDP-2-C-methyl-D-erythritol 2-phosphate + ADP + H(+) [RHEA:18437]
Step 4 of 6: 2-C-methyl-D-erythritol 2,4-cyclodiphosphate synthase (EC 4.6.1.12). Genes: ispF (SAMN02799615_00529, A0A1I1Y7L8)
  4-CDP-2-C-methyl-D-erythritol 2-phosphate = 2-C-methyl-D-erythritol 2,4-cyclic diphosphate + CMP [RHEA:23864]
Step 5 of 6: (E)-4-hydroxy-3-methylbut-2-enyl-diphosphate synthase (flavodoxin) (EC 1.17.7.3). Genes: ispG (SAMN02799615_01014, A0A1I2AHK6)
  (2E)-4-hydroxy-3-methylbut-2-enyl diphosphate + oxidized [flavodoxin] + H2O + 2 H(+) = 2-C-methyl-D-erythritol 2,4-cyclic diphosphate + reduced [flavodoxin] [RHEA:43604]
Step 6 of 6: 4-hydroxy-3-methylbut-2-enyl diphosphate reductase (EC 1.17.7.4). Genes: ispH (SAMN02799615_01560, A0A1I2CNQ5)
  isopentenyl diphosphate + 2 oxidized [2Fe-2S]-[ferredoxin] + H2O = (2E)-4-hydroxy-3-methylbut-2-enyl diphosphate + 2 reduced [2Fe-2S]-[ferredoxin] + 2 H(+) [RHEA:24488]
  dimethylallyl diphosphate + 2 oxidized [2Fe-2S]-[ferredoxin] + H2O = (2E)-4-hydroxy-3-methylbut-2-enyl diphosphate + 2 reduced [2Fe-2S]-[ferredoxin] + 2 H(+) [RHEA:24825]

Pathway: isopentenyl diphosphate biosynthesis via DXP pathway (isoprenoid biosynthesis) in Dyella marensis.
